One subsystem of AGORA2 Lachnospiraceae nov ERR2221389, a genome-scale metabolic model of Lachnospiraceae nov ERR2221389, version 2.01: 5 reactions and 26 genes.
Reactions are grouped by the subsystem they have in other AGORA2 strains.

1. UTP-Glucose-1-Phosphate Uridylyltransferase, EC 2.7.7.9
   D-Glucose 1-phosphate + H+ + UTP <-> Diphosphate + UDPglucose  (cytoplasm)
   Genes: ERR2221389.contigs.RAST.CDS.839
   MetaNetX MNXR69105

2. UDPglucose 4-Epimerase, EC 5.1.3.2
   UDPglucose <-> UDP-D-galactose(2-)  (cytoplasm)
   Genes: ERR2221389.contigs.RAST.CDS.1749
   KEGG R00291; MetaNetX MNXR105057

3. Galactose-1-Phosphate Uridylyltransferase, EC 2.7.7.10, 2.7.7.64
   D-galactopyranose 1-phosphate + H+ + UTP <-> Diphosphate + UDP-D-galactose(2-)  (cytoplasm)
   Genes: ERR2221389.contigs.RAST.CDS.2288
   Rhea 14212; KEGG R00502; MetaNetX MNXR100014

4. b-galactosidase, EC 3.2.1.23
   H2O + Lactose -> D-Galactose + D-glucose  (cytoplasm)
   Genes: ERR2221389.contigs.RAST.CDS.888 or ERR2221389.contigs.RAST.CDS.4475 or ERR2221389.contigs.RAST.CDS.1175 or ERR2221389.contigs.RAST.CDS.435 or ERR2221389.contigs.RAST.CDS.750 or ERR2221389.contigs.RAST.CDS.879 or ERR2221389.contigs.RAST.CDS.152 or ERR2221389.contigs.RAST.CDS.1609 or ERR2221389.contigs.RAST.CDS.4129 or ERR2221389.contigs.RAST.CDS.466 or ERR2221389.contigs.RAST.CDS.3386 or ERR2221389.contigs.RAST.CDS.5164 or ERR2221389.contigs.RAST.CDS.1864 or ERR2221389.contigs.RAST.CDS.4108 or ERR2221389.contigs.RAST.CDS.1176 or ERR2221389.contigs.RAST.CDS.892 or ERR2221389.contigs.RAST.CDS.595 or ERR2221389.contigs.RAST.CDS.5235 or ERR2221389.contigs.RAST.CDS.3843 or ERR2221389.contigs.RAST.CDS.1532 or ERR2221389.contigs.RAST.CDS.1534 or ERR2221389.contigs.RAST.CDS.1581
   MetaNetX MNXR93705

5. Galactokinase, EC 2.7.1.6
   ATP + D-Galactose -> ADP + D-galactopyranose 1-phosphate + H+  (cytoplasm)
   Genes: ERR2221389.contigs.RAST.CDS.2289
   MetaNetX MNXR32659

Genes: ERR2221389.contigs.RAST.CDS.2289, ERR2221389.contigs.RAST.CDS.2288, ERR2221389.contigs.RAST.CDS.839, ERR2221389.contigs.RAST.CDS.888, ERR2221389.contigs.RAST.CDS.4475, ERR2221389.contigs.RAST.CDS.1175, ERR2221389.contigs.RAST.CDS.435, ERR2221389.contigs.RAST.CDS.750, ERR2221389.contigs.RAST.CDS.879, ERR2221389.contigs.RAST.CDS.152, ERR2221389.contigs.RAST.CDS.1609, ERR2221389.contigs.RAST.CDS.4129, ERR2221389.contigs.RAST.CDS.466, ERR2221389.contigs.RAST.CDS.3386, ERR2221389.contigs.RAST.CDS.5164, ERR2221389.contigs.RAST.CDS.1864, ERR2221389.contigs.RAST.CDS.4108, ERR2221389.contigs.RAST.CDS.1176, ERR2221389.contigs.RAST.CDS.892, ERR2221389.contigs.RAST.CDS.595, ERR2221389.contigs.RAST.CDS.5235, ERR2221389.contigs.RAST.CDS.3843, ERR2221389.contigs.RAST.CDS.1532, ERR2221389.contigs.RAST.CDS.1534, ERR2221389.contigs.RAST.CDS.1581, ERR2221389.contigs.RAST.CDS.1749

Subsystem: Galactose metabolism